Organism: Carica papaya
Source: MapMan bin assignment (PLAZA 5.0)

Genes assigned to this bin (1):
- Cpa.g.sc3.381

MapMan bin: Photosynthesis > photophosphorylation > cytochrome b6/f complex > assembly > assembly factor (DAC)
Identifier: 1.1.2.9.6
Parent bin: Photosynthesis > photophosphorylation > cytochrome b6/f complex > assembly
